One subsystem of EMBL GEMs Thermus arciformis CGMCC 1 6992, a genome-scale metabolic model of Thermus arciformis CGMCC 1 6992: 6 reactions and 5 genes.
The model file names no subsystems; reactions are grouped by the subsystem or pathway that their identifiers have in BiGG, VMH, KEGG or MetaCyc, so a group may be only a fragment of its pathway.

- Acetyl-CoA + Decanoyl CoA <-> 3-Oxododecanoyl-CoA + CoA in the cytosol. Acetyl CoA C acyltransferase  decanoyl CoA (EC 2.3.1.16), encoded by WP_093006195.1.
- Acetyl-CoA + Dodecanoyl CoA n C120CoA <-> 3-Oxotetradecanoyl-CoA + CoA in the cytosol. Acetyl CoA C acyltransferase  dodecanoyl CoA, encoded by WP_093006195.1.
- O2 + 2 2-Methylbutanoyl-CoA -> 2 H2O + 2 Trans-2-Methylbut-2-enoyl-CoA in the cytosol. Acyl CoA dehydrogenase  2 methylbutnoyl CoA (EC 1.3.99.2), encoded by WP_093006108.1 or WP_093006140.1.
- NAD+ + Decanoyl CoA <-> Trans-Dec-2-enoyl-CoA + H+ + NADH in the cytosol. Acyl CoA dehydrogenase  decanoyl CoA (EC 1.1.1, 1.3.99.3), encoded by WP_093006140.1 or WP_093008132.1.
- NAD+ + Dodecanoyl CoA n C120CoA <-> H+ + NADH + Trans Dodec 2 enoyl CoA in the cytosol. Acyl CoA dehydrogenase  dodecanoyl CoA, encoded by WP_093006140.1 or WP_093008132.1.
- NAD+ + 3-Hydroxy-2-methylpropanoate -> H+ + NADH + S Methylmalonate semialdehyde in the cytosol. 3 hydroxyacyl CoA dehydrogenase, encoded by WP_093006106.1.

Subsystem: Lipids